Teichoic acid biosynthesis - Staphylococcus schweitzeri
KEGG pathway ssh00552
Organism: Staphylococcus schweitzeri (Prokaryotes > Bacteria > Bacilli > Staphylococcus)
Derived from the reference map by orthology, which does not show that the pathway is active here.
Class: Metabolism > Glycan biosynthesis and metabolism

Teichoic acids (TAs) are a class of cell surface glycopolymers found in the cell wall of Gram-positive bacteria. They are anionic polymers consisting of glycerol phosphate (GroP) or ribitol phosphate (RboP) repeat units linked by phosphodiester bonds. There are two types of teichoic acids: wall teichoic acid (WTA), which is attached to peptidoglycan by a disaccharide linkage unit, and lipoteichoic acid (LTA), which is attached to the plasma membrane by the Glc-DAG anchor. The repat units of both WTA and LTA may further be modified by glycosyl residues and/or D-alanine esters, generating structural variations.

[Reactions]
  di-trans,poly-cis-Undecaprenyl diphosphate => di-trans,poly-cis-Undecaprenyl phosphate. di-trans,poly-cis-Undecaprenyl diphosphate + H2O <=> di-trans,poly-cis-Undecaprenyl phosphate + Orthophosphate (R05627, EC 3.6.1.27). Catalysed by undecaprenyl-diphosphatase: uppP (NCTC13712_00647).
  UDP-N-acetyl-D-glucosamine + di-trans,poly-cis-Undecaprenyl phosphate => beta-GlcNAc-P-undecaprenol. UDP-N-acetyl-D-glucosamine + di-trans,poly-cis-Undecaprenyl phosphate <=> UDP + beta-GlcNAc-P-undecaprenol (R12808). Catalysed by lipoteichoic acid polyisoprenyl-phosphate beta-N-acetylglucosaminyltransferase: yfdH (NCTC13712_00669).
  beta-GlcNAc-P-undecaprenol + Polyglycerolphosphate lipoteichoic acid => (DAG)1 (Glc)2 (GlcNAc)1 (Gro)2 (*)1 (P)2. n beta-GlcNAc-P-undecaprenol + Polyglycerolphosphate lipoteichoic acid <=> n di-trans,poly-cis-Undecaprenyl phosphate + G13185 (R12811). Catalysed by lipoteichoic acid glycosylation protein: NCTC13712_01187.
  D-Alanine + (DAG)1 (Glc)2 (GlcNAc)1 (Gro)2 (*)1 (P)2 => (Ala)1 (DAG)1 (Glc)2 (GlcNAc)1 (Gro)2 (*)1 (P)2. ATP + D-Alanine + G13185 <=> AMP + Diphosphate + G13186 (R12812, EC 6.1.1.13). Catalysed by D-alanine--poly(phosphoribitol) ligase subunit 1: dltA (NCTC13712_00875); membrane protein involved in D-alanine export: dltB (NCTC13712_00876); D-alanine transfer protein: dltD (NCTC13712_00878); D-alanine--poly(phosphoribitol) ligase subunit 2: dltC (NCTC13712_00877).
  D-Alanine + (DAG)1 (Gal)2 (Glc)1 (Gro)2 (*)1 (P)2 => (Ala)1 (DAG)1 (Gal)2 (Glc)1 (Gro)2 (*)1 (P)2. ATP + D-Alanine + G13192 <=> AMP + Diphosphate + G13193 (R12904, EC 6.1.1.13). Catalysed by D-alanine--poly(phosphoribitol) ligase subunit 1: dltA; membrane protein involved in D-alanine export: dltB; D-alanine transfer protein: dltD; D-alanine--poly(phosphoribitol) ligase subunit 2: dltC.
  UDP-N-acetyl-D-glucosamine + di-trans,poly-cis-Undecaprenyl phosphate => N-Acetyl-alpha-D-glucosaminyl-diphospho-ditrans,octacis-undecaprenol. UDP-N-acetyl-D-glucosamine + di-trans,poly-cis-Undecaprenyl phosphate <=> N-Acetyl-alpha-D-glucosaminyl-diphospho-ditrans,octacis-undecaprenol + UMP (R12859, EC 2.7.8.33). Catalysed by UDP-GlcNAc:undecaprenyl-phosphate/decaprenyl-phosphate GlcNAc-1-phosphate transferase: wecA (NCTC13712_00712).
  N-Acetyl-alpha-D-glucosaminyl-diphospho-ditrans,octacis-undecaprenol + UDP-N-acetyl-D-mannosamine => N-Acetyl-beta-D-mannosaminyl-(1->4)-N-acetyl-alpha-D-glucosaminyl-diphospho-ditrans,octacis-undecaprenol. UDP-N-acetyl-D-mannosamine + N-Acetyl-alpha-D-glucosaminyl-diphospho-ditrans,octacis-undecaprenol <=> N-Acetyl-beta-D-mannosaminyl-(1->4)-N-acetyl-alpha-D-glucosaminyl-diphospho-ditrans,octacis-undecaprenol + UDP (R06129, EC 2.4.1.187). Catalysed by N-acetylglucosaminyldiphosphoundecaprenol N-acetyl-beta-D-mannosaminyltransferase: tagA (NCTC13712_00598).
  N-Acetyl-beta-D-mannosaminyl-(1->4)-N-acetyl-alpha-D-glucosaminyl-diphospho-ditrans,octacis-undecaprenol + CDP-glycerol => 4-O-[(2R)-1-Glycerophospho]-N-acetyl-beta-D-mannosaminyl-(1->4)-N-acetyl-alpha-D-glucosaminyl-diphospho-ditrans,octacis-undecaprenol. CDP-glycerol + N-Acetyl-beta-D-mannosaminyl-(1->4)-N-acetyl-alpha-D-glucosaminyl-diphospho-ditrans,octacis-undecaprenol <=> CMP + 4-O-[(2R)-1-Glycerophospho]-N-acetyl-beta-D-mannosaminyl-(1->4)-N-acetyl-alpha-D-glucosaminyl-diphospho-ditrans,octacis-undecaprenol (R12860, EC 2.7.8.44). Catalysed by teichoic acid glycerol-phosphate primase: NCTC13712_00601.
  PolyGroP-WTA + UDP-D-glucose => alpha-Glycosylated WTA. n UDP-D-glucose + PolyGroP-WTA <=> n UDP + alpha-Glycosylated WTA (R12862, EC 2.4.1.52). Catalysed by poly(glycerol-phosphate) alpha-glucosyltransferase: tagE_1 (NCTC13712_00516), tagE_2 (NCTC13712_00517).
  D-Alanine + alpha-Glycosylated WTA => (Ala)1 (Glc)1 (GlcNAc)1 (Gro)2 (ManNAc)1 (*)1 (P)2 (PP-Und)1. ATP + D-Alanine + alpha-Glycosylated WTA <=> AMP + Diphosphate + G13180 (R12863, EC 6.1.1.13). Catalysed by D-alanine--poly(phosphoribitol) ligase subunit 1: dltA; membrane protein involved in D-alanine export: dltB; D-alanine transfer protein: dltD; D-alanine--poly(phosphoribitol) ligase subunit 2: dltC.
  CDP-ribitol + Und-PP-GlcNAc-ManNAc-GroP-RboP => PolyRboP-WTA. n CDP-ribitol + Und-PP-GlcNAc-ManNAc-GroP-RboP <=> n CMP + PolyRboP-WTA (R12865, EC 2.7.8.47). Catalysed by CDP-ribitol ribitolphosphotransferase / teichoic acid ribitol-phosphate polymerase: tagF_1 (NCTC13712_00199), tagF_3 (NCTC13712_00203).
  D-Alanine + beta-Glycosylated WTA => (Ala)1 (Glc)1 (GlcNAc)1 (Gro)1 (ManNAc)1 (Rib-ol)2 (*)1 (P)3 (PP-Und)1. ATP + D-Alanine + beta-Glycosylated WTA <=> AMP + Diphosphate + G13171 (R12867, EC 6.1.1.13). Catalysed by D-alanine--poly(phosphoribitol) ligase subunit 1: dltA; membrane protein involved in D-alanine export: dltB; D-alanine transfer protein: dltD; D-alanine--poly(phosphoribitol) ligase subunit 2: dltC.
  CDP-glycerol + 4-O-[(2R)-1-Glycerophospho]-N-acetyl-beta-D-mannosaminyl-(1->4)-N-acetyl-alpha-D-glucosaminyl-diphospho-ditrans,octacis-undecaprenol => (GlcNAc)1 (Gro)2 (ManNAc)1 (P)2 (PP-Und)1. CDP-glycerol + 4-O-[(2R)-1-Glycerophospho]-N-acetyl-beta-D-mannosaminyl-(1->4)-N-acetyl-alpha-D-glucosaminyl-diphospho-ditrans,octacis-undecaprenol <=> CMP + G13172 (R12868, EC 2.7.8.45). Catalysed by teichoic acid glycerol-phosphate transferase: tagF_2 (NCTC13712_00200).
  (GlcNAc)1 (Gro)2 (ManNAc)1 (P)2 (PP-Und)1 + CDP-ribitol => (GlcNAc)1 (Gro)2 (ManNAc)1 (Rib-ol)1 (*)1 (P)3 (PP-Und)1. n CDP-ribitol + G13172 <=> n CMP + G13173 (R12869, EC 2.7.8.14). Catalysed by CDP-ribitol ribitolphosphotransferase / teichoic acid ribitol-phosphate polymerase: tagF_1, tagF_3.
  (GlcNAc)1 (Gro)2 (ManNAc)1 (Rib-ol)1 (*)1 (P)3 (PP-Und)1 + UDP-N-acetyl-D-glucosamine => alpha-O-GlcNAcylated WTA. n UDP-N-acetyl-D-glucosamine + G13173 <=> n UDP + alpha-O-GlcNAcylated WTA (R12870, EC 2.4.1.70). Catalysed by poly(ribitol-phosphate) alpha-N-acetylglucosaminyltransferase: tagE_3 (NCTC13712_00981).
  D-Alanine + alpha-O-GlcNAcylated WTA => (Ala)1 (GlcNAc)2 (Gro)2 (ManNAc)1 (Rib-ol)1 (*)1 (P)3 (PP-Und)1. ATP + D-Alanine + alpha-O-GlcNAcylated WTA <=> AMP + Diphosphate + G13175 (R12871, EC 6.1.1.13). Catalysed by D-alanine--poly(phosphoribitol) ligase subunit 1: dltA; membrane protein involved in D-alanine export: dltB; D-alanine transfer protein: dltD; D-alanine--poly(phosphoribitol) ligase subunit 2: dltC.
  (GlcNAc)1 (Gro)2 (ManNAc)1 (Rib-ol)1 (*)1 (P)3 (PP-Und)1 + UDP-N-acetyl-D-glucosamine => beta-O-GlcNAcylated WTA. n UDP-N-acetyl-D-glucosamine + G13173 <=> n UDP + beta-O-GlcNAcylated WTA (R12872, EC 2.4.1.355). Catalysed by poly(ribitol-phosphate) beta-N-acetylglucosaminyltransferase: NCTC13712_00204.
  D-Alanine + beta-O-GlcNAcylated WTA => (Ala)1 (GlcNAc)2 (Gro)2 (ManNAc)1 (Rib-ol)1 (*)1 (P)3 (PP-Und)1. ATP + D-Alanine + beta-O-GlcNAcylated WTA <=> AMP + Diphosphate + G13177 (R12873, EC 6.1.1.13). Catalysed by D-alanine--poly(phosphoribitol) ligase subunit 1: dltA; membrane protein involved in D-alanine export: dltB; D-alanine transfer protein: dltD; D-alanine--poly(phosphoribitol) ligase subunit 2: dltC.
  D-Alanine + (GlcNAc)2 (Gro)2 (ManNAc)1 (Rib-ol)1 (*)1 (P)3 (PP-Und)1 => (Ala)1 (GlcNAc)2 (Gro)2 (ManNAc)1 (Rib-ol)1 (*)1 (P)3 (PP-Und)1. ATP + D-Alanine + G13178 <=> AMP + Diphosphate + G13179 (R12875, EC 6.1.1.13). Catalysed by D-alanine--poly(phosphoribitol) ligase subunit 1: dltA; membrane protein involved in D-alanine export: dltB; D-alanine transfer protein: dltD; D-alanine--poly(phosphoribitol) ligase subunit 2: dltC.
  UDP-N-acetyl-alpha-D-glucosamine => UDP-2-acetamido-4-dehydro-2,6-dideoxyglucose. UDP-N-acetyl-alpha-D-glucosamine <=> UDP-2-acetamido-4-dehydro-2,6-dideoxyglucose + H2O (R10266, EC 4.2.1.135). Catalysed by UDP-N-acetylglucosamine 4,6-dehydratase: capD_1 (NCTC13712_00107).
  UDP-D-glucose + 1,2-Diacyl-sn-glycerol => beta-Glc-DAG. UDP-D-glucose + 1,2-Diacyl-sn-glycerol <=> UDP + beta-Glc-DAG (R12898, EC 2.4.1.315). Catalysed by processive 1,2-diacylglycerol beta-glucosyltransferase: ugtP (NCTC13712_00960).
  UDP-D-glucose + beta-Glc-DAG => Glc2-DAG. UDP-D-glucose + beta-Glc-DAG <=> UDP + Glc2-DAG (R12899, EC 2.4.1.315). Catalysed by processive 1,2-diacylglycerol beta-glucosyltransferase: ugtP.
  Phosphatidylglycerol + Glc2-DAG => GroP-Glc2DAG. Phosphatidylglycerol + Glc2-DAG <=> 1,2-Diacyl-sn-glycerol + GroP-Glc2DAG (R12900, EC 2.7.8.20). Catalysed by lipoteichoic acid synthase: ltaS (NCTC13712_00684).
  Phosphatidylglycerol + GroP-Glc2DAG => Polyglycerolphosphate lipoteichoic acid. n Phosphatidylglycerol + GroP-Glc2DAG <=> n 1,2-Diacyl-sn-glycerol + Polyglycerolphosphate lipoteichoic acid (R12901). Catalysed by lipoteichoic acid synthase: ltaS.
  Phosphatidylglycerol + GroP-Gal-Glc-DAG => Polyglycerolphosphate lipoteichoic acid. n Phosphatidylglycerol + GroP-Gal-Glc-DAG <=> n 1,2-Diacyl-sn-glycerol + Polyglycerolphosphate lipoteichoic acid (R12813). Catalysed by lipoteichoic acid synthase: ltaS.

[Other genes on the map]
  ywtF (NCTC13712_01001): Putative transcriptional regulator ywtF [K01005; EC 2.7.8.-]
  msrR (NCTC13712_01353): Regulatory protein msrR [K01005; EC 2.7.8.-]
  lytR_2 (NCTC13712_02256): Membrane-bound protein lytR [K01005; EC 2.7.8.-]

[Compounds on the reference map, across all species]
UDP-N-acetyl-alpha-D-glucosamine; Choline; D-Alanine; CDP-choline; Phosphatidylglycerol; CDP-glycerol; Choline phosphate; 1,2-Diacyl-sn-glycerol; CDP-ribitol; di-trans,poly-cis-Undecaprenyl diphosphate; UDP-2-acetamido-4-dehydro-2,6-dideoxyglucose; di-trans,poly-cis-Undecaprenyl phosphate; N-Acetyl-beta-D-mannosaminyl-(1->4)-N-acetyl-alpha-D-glucosaminyl-diphospho-ditrans,octacis-undecaprenol; UDP-D-glucose; UDP-D-galactose; UDP-N-acetyl-D-glucosamine; UDP-N-acetyl-D-galactosamine; UDP-N-acetyl-D-mannosamine; beta-GlcNAc-P-undecaprenol; N-Acetyl-alpha-D-glucosaminyl-diphospho-ditrans,octacis-undecaprenol; 4-O-[(2R)-1-Glycerophospho]-N-acetyl-beta-D-mannosaminyl-(1->4)-N-acetyl-alpha-D-glucosaminyl-diphospho-ditrans,octacis-undecaprenol; PolyGroP-WTA; alpha-Glycosylated WTA; Und-PP-GlcNAc-ManNAc-GroP-RboP; PolyRboP-WTA; beta-Glycosylated WTA; (Ala)1 (Glc)1 (GlcNAc)1 (Gro)1 (ManNAc)1 (Rib-ol)2 (*)1 (P)3 (PP-Und)1; (GlcNAc)1 (Gro)2 (ManNAc)1 (P)2 (PP-Und)1; (GlcNAc)1 (Gro)2 (ManNAc)1 (Rib-ol)1 (*)1 (P)3 (PP-Und)1; alpha-O-GlcNAcylated WTA; (Ala)1 (GlcNAc)2 (Gro)2 (ManNAc)1 (Rib-ol)1 (*)1 (P)3 (PP-Und)1; beta-O-GlcNAcylated WTA; (Ala)1 (GlcNAc)2 (Gro)2 (ManNAc)1 (Rib-ol)1 (*)1 (P)3 (PP-Und)1; (GlcNAc)2 (Gro)2 (ManNAc)1 (Rib-ol)1 (*)1 (P)3 (PP-Und)1; (Ala)1 (GlcNAc)2 (Gro)2 (ManNAc)1 (Rib-ol)1 (*)1 (P)3 (PP-Und)1; (Ala)1 (Glc)1 (GlcNAc)1 (Gro)2 (ManNAc)1 (*)1 (P)2 (PP-Und)1; beta-Glc-DAG; Glc2-DAG; GroP-Glc2DAG; Polyglycerolphosphate lipoteichoic acid; (DAG)1 (Glc)2 (GlcNAc)1 (Gro)2 (*)1 (P)2; (Ala)1 (DAG)1 (Glc)2 (GlcNAc)1 (Gro)2 (*)1 (P)2; alpha-Glc-DAG; GalGlc-DAG; GroP-Gal-Glc-DAG; Polyglycerolphosphate lipoteichoic acid; Und-P-Gal; (DAG)1 (Gal)2 (Glc)1 (Gro)2 (*)1 (P)2; (Ala)1 (DAG)1 (Gal)2 (Glc)1 (Gro)2 (*)1 (P)2; UDP-AATGal; (FucNAc4N)1 (PP-Und)1; (FucNAc4N)1 (Glc)1 (PP-Und)1; (FucNAc4N)1 (Glc)1 (Rib-ol)1 (P)1 (PP-Und)1; (FucNAc4N)1 (GalNAc)1 (Glc)1 (Rib-ol)1 (P)1 (PP-Und)1; (FucNAc4N)1 (GalNAc)2 (Glc)1 (Rib-ol)1 (P)1 (PP-Und)1; (Cho)1 (FucNAc4N)1 (GalNAc)2 (Glc)1 (Rib-ol)1 (P)2 (PP-Und)1; (Cho)2 (FucNAc4N)1 (GalNAc)2 (Glc)1 (Rib-ol)1 (P)3 (PP-Und)1; (Cho)4 (FucNAc4N)2 (GalNAc)4 (Glc)2 (Rib-ol)2 (*)1 (P)6 (PP-Und)1; (Cho)4 (DAG)1 (FucNAc4N)2 (GalNAc)4 (Glc)3 (Rib-ol)2 (*)1 (P)6

[Related pathways]
  Glycerolipid metabolism; Terpenoid backbone biosynthesis
